Organism: Bifidobacterium aerophilum. Proteins placed by automatic annotation (unreviewed entries).

Sub-pathway: glycine from L-serine
Step 1 of 1: glycine hydroxymethyltransferase (EC 2.1.2.1). Genes: glyA (GFD25_03315, A0A6N9Z4F1)
  (6R)-5,10-methylene-5,6,7,8-tetrahydrofolate + glycine + H2O = (6S)-5,6,7,8-tetrahydrofolate + L-serine [RHEA:15481]

Pathway: glycine biosynthesis (amino-acid biosynthesis) in Bifidobacterium aerophilum.
